S-adenosylmethioninamine biosynthesis in Youngiibacter fragilis 232.1

Class: Amine and polyamine biosynthesis. Proteins placed by automatic annotation (unreviewed entries).

Sub-pathway: S-adenosylmethioninamine from S-adenosyl-L-methionine
Step 1 of 1: adenosylmethionine decarboxylase (EC 4.1.1.50). Genes: speD (T472_0207680, V7I875)
  S-adenosyl-L-methionine + H(+) = S-adenosyl 3-(methylsulfanyl)propylamine + CO2 [RHEA:15981]
